Organism: Zostera marina
Source: MapMan bin assignment (PLAZA 5.0)

Genes assigned to this bin (1):
- Zosma06g09080

MapMan bin: Protein modification > targeting peptide maturation > endomembrane system > gamma secretase complex > component NCT
Identifier: 18.11.1.5.2
Parent bin: Protein modification > targeting peptide maturation > endomembrane system > gamma secretase complex
